CDC37: predicted functional interactions
Reactome functional interaction network. Organism: Homo sapiens.

CDC37 has a predicted functional interaction (classifier score) with AHSA1 (0.94), AKT2 (0.94), CDC37L1 (0.91), CDK7 (0.89), CDK9 (0.89), CSNK2A1 (0.89), DNAJA2 (0.89), FKBP5 (0.93), HSP90AB2P (0.99), HSP90AB3P (0.99), HSP90AB4P (0.99), HSPA1A (0.89), HSPA1B (0.89), HSPA4 (0.94), HSPA8 (0.89), HSPH1 (0.89), PFDN2 (0.94), PPP5C (0.91), PTGES3 (0.89), RPAP3 (0.91), YWHAB (0.91), YWHAE (0.94), YWHAQ (0.91).